Glutamate metabolism in Micrococcus luteus 1058 MLUT
Subsystem of AGORA2 Micrococcus luteus 1058 MLUT, a genome-scale metabolic model of Micrococcus luteus 1058 MLUT, version 2.01. It holds 9 reactions and 11 genes.
Reactions are grouped by the subsystem they have in other AGORA2 strains.

reaction | equation | compartment | EC | gene rule | PMID
glutamate racemase | D-Glutamate ⇌ L-glutamate | cytoplasm | 5.1.1.3 | Micrococcus_luteus_1058_MLUT__.RAST.CDS.2244 | -
4-aminobutyrate transaminase | 4-Aminobutanoate + 2-Oxoglutarate ⇌ L-glutamate + Succinic semialdehyde | cytoplasm | 2.6.1.19 | Micrococcus_luteus_1058_MLUT__.RAST.CDS.32 | -
Glutamine Synthetase | ATP + L-glutamate + Ammonium → ADP + L-glutamine + H+ + phosphate | cytoplasm | 6.3.1.2 | Micrococcus_luteus_1058_MLUT__.RAST.CDS.949 or Micrococcus_luteus_1058_MLUT__.RAST.CDS.946 | -
glutaminase | L-glutamine + H2O → L-glutamate + Ammonium | cytoplasm | 1.4.1.13, 1.4.7.1, 3.5.1.2, 3.5.1.38, 4.3.3.6, 6.3.4.2, 6.3.5.2, 6.3.5.4, 6.3.5.5 | Micrococcus_luteus_1058_MLUT__.RAST.CDS.1530 or Micrococcus_luteus_1058_MLUT__.RAST.CDS.1004 | -
glutamate dehydrogenase (NAD) | L-glutamate + H2O + NAD+ → 2-Oxoglutarate + H+ + NADH + Ammonium | cytoplasm | 1.4.1.4 | Micrococcus_luteus_1058_MLUT__.RAST.CDS.583 | -
glutamate dehydrogenase (NADP) | L-glutamate + H2O + NADP+ ⇌ 2-Oxoglutarate + H+ + NADPH + Ammonium | cytoplasm | 1.4.1.4 | Micrococcus_luteus_1058_MLUT__.RAST.CDS.583 or Micrococcus_luteus_1058_MLUT__.RAST.CDS.123 | -
L-Glutamate:NADP+ oxidoreductase (transaminating) | 2 L-glutamate + NADP+ ⇌ 2-Oxoglutarate + L-glutamine + H+ + NADPH | cytoplasm | 1.4.1.13 | Micrococcus_luteus_1058_MLUT__.RAST.CDS.1491 and Micrococcus_luteus_1058_MLUT__.RAST.CDS.1490 | -
1-pyrroline-5-carboxylate dehydrogenase | 1-Pyrroline-5-carboxylate + 2 H2O + NAD+ → L-glutamate + H+ + NADH | cytoplasm | 1.5.1.12 | Micrococcus_luteus_1058_MLUT__.RAST.CDS.1392 | -
1-pyrroline-5-carboxylate dehydrogenase | L-Glutamate 5-semialdehyde + H2O + NAD+ → L-glutamate + 2 H+ + NADH | cytoplasm | 1.5.1.12 | Micrococcus_luteus_1058_MLUT__.RAST.CDS.1392 | -